1,6-anhydro-N-acetylmuramate degradation in Phototrophicus methaneseepsis

Class: Amino-sugar metabolism. Proteins placed by automatic annotation (unreviewed entries).

Member: anhydro-N-acetylmuramic acid kinase (EC 2.7.1.170). Genes: anmK (G4Y79_13090, A0A7S8E5B7)
  1,6-anhydro-N-acetyl-beta-muramate + ATP + H2O = N-acetyl-D-muramate 6-phosphate + ADP + H(+) [RHEA:24952]
